# Redox homeostasis > enzymatic reactive oxygen scavenging > superoxide dismutase activities > iron superoxide dismutase (FSD)

Organism: Erigeron canadensis
Source: MapMan bin assignment (PLAZA 5.0)

Genes assigned to this bin (2):
- ECA233G2169
- ECA246G1500

Identifier: 10.2.1.1
Parent bin: Redox homeostasis > enzymatic reactive oxygen scavenging > superoxide dismutase activities
